One subsystem of Gut microbiome atlas model msp_1399, a genome-scale metabolic model of unclassified Clostridiales 6 (metagenomic species pangenome msp_1399): 10 reactions.
The model file names no subsystems; reactions are grouped by the subsystem or pathway that their identifiers have in BiGG, VMH, KEGG or MetaCyc, so a group may be only a fragment of its pathway.

1. 2-Acetolactate pyruvate-lyase (carboxylating), EC 2.2.1.6, 4.1.3.18
   2 Pyruvate + H+ => CO2 + ALCTT  (cytosol)

2. 2,3-Dihydroxy-3-methylbutanoate:NADP+ oxidoreductase (isomerizing), EC 1.1.1.86
   NADPH + H+ + ALCTT => NADP + 2,3-Dihydroxy-isovalerate  (cytosol)

3. (R)-Pantoate:NADP+ 2-oxidoreductase, EC 1.1.1.169
   NADPH + H+ + 2-Dehydropantoate => NADP + Pantoate  (cytosol)

4. ATP:pantothenate 4'-phosphotransferase, EC 2.7.1.33, 2.7.1.34
   ATP + Pantetheine => ADP + Phosphopantetheine  (cytosol)

5. ATP:pantetheine-4'-phosphate adenylyltransferase, EC 2.7.7.3
   ATP + Phosphopantetheine <=> PPi + Dephospho-CoA  (cytosol)

6. ATP:dephospho-CoA 3'-phosphotransferase, EC 2.7.1.24
   ATP + Dephospho-CoA => ADP + CoA  (cytosol)

7. ATP:pantothenate 4'-phosphotransferase, EC 2.7.1.33
   ATP + N-Pantothenoylcysteine <=> ADP + (R)-4'-Phosphopantothenoyl-L-cysteine  (cytosol)

8. N-[(R)-4'-Phosphopantothenoyl]-L-cysteine carboxy-lyase, EC 4.1.1.36
   H+ + (R)-4'-Phosphopantothenoyl-L-cysteine => CO2 + Phosphopantetheine  (cytosol)

9. ATP:pantothenate 4'-phosphotransferase, EC 2.7.1.33
   ATP + PAN => ADP + 4-phosphopantothenate  (cytosol)

10. phosphopantothenate-cysteine ligase, EC 6.3.2.5
   CTP + L-Cysteine + 4-phosphopantothenate => PPi + CMP + (R)-4'-Phosphopantothenoyl-L-cysteine  (cytosol)

Subsystem: Pantothenate and CoA biosynthesis